One subsystem of EMBL GEMs Maricaulis maris MCS10, a genome-scale metabolic model of Maricaulis maris MCS10: 4 reactions and 1 gene.
The model file names no subsystems; reactions are grouped by the subsystem or pathway that their identifiers have in BiGG, VMH, KEGG or MetaCyc, so a group may be only a fragment of its pathway.

1. 3 4 dihydroxyphenylacetate 2 3 dioxygenase, EC 1.13.11.15
   O2 + 3-4-Dihydroxyphenylacetate → H+ + 2-Hydroxy-5-carboxymethylmuconate-Semialdehyde  (cytosol)

2. 4 carboxy 2 hydroxymuconate 6 semialdehyde dehydrogenase, EC 1.2.1.60
   H2O + NAD+ + 2-Hydroxy-5-carboxymethylmuconate-Semialdehyde → 2 H+ + NADH + 5-Carboxymethyl-2-hydroxymuconate  (cytosol)

3. 5 carboxymethyl 2 hydroxymuconate delta isomerase, EC 5.3.3.10
   5-Carboxymethyl-2-hydroxymuconate → 5-Carboxy-2-oxohept-3-enedioate  (cytosol)

4. 5 carboxy 2 oxohept 3 enedioate decarboxylation
   H+ + 5-Carboxy-2-oxohept-3-enedioate → CO2 + 2-Hydroxyhepta-2-4-dienedioate  (cytosol)
   Genes: WP_011643933.1

Subsystem: 4 hydroxyphenylacetate catabolism